Glutamine biosynthesis in Pirellulimonas nuda Pla175

Genome GCF_007750855.1 (Planctomycetota); 6 of 6 orthologous groups present.

- GdhA, Glutamate dehydrogenase (COG0334; EC 1.4.1.2;EC 1.4.1.4): Pla175_RS00645 (WP_145280305.1, 451 aa)
- GlnA, Glutamine synthetase (COG0174; EC 6.3.1.2): Pla175_RS21635 (WP_197527055.1, 472 aa)
- GltB1, Glutamate synthase domain 1 (COG0067; EC 1.4.1.13): Pla175_RS00415 (WP_145280223.1, 1551 aa)
- GltB2, Glutamate synthase domain 2 (COG0069; EC 1.4.1.13): Pla175_RS00415 (WP_145280223.1, 1551 aa), Pla175_RS05860 (WP_145282048.1, 514 aa)
- GltB3, Glutamate synthase domain 3 (COG0070; EC 1.4.1.13): Pla175_RS00415 (WP_145280223.1, 1551 aa)
- GltD, NADPH-dependent glutamate synthase small chain (COG0493; EC 1.4.1.13): Pla175_RS00425 (WP_145280227.1, 524 aa)
